MapMan bin: Protein biosynthesis > translation elongation
Species: Zea mays
Database: MapMan bin assignment (MapMan store resource 537)
Identifier: 17.4
Parent bin: Protein biosynthesis
Child terms with annotated genes: Protein biosynthesis > translation elongation > eEF1 aminoacyl-tRNA binding factor activity (17); Protein biosynthesis > translation elongation > eEF2 mRNA-translocation factor activity (13); Protein biosynthesis > translation elongation > eEF5 poly-P/G elongation factor activity (9)

Protein biosynthesis > translation elongation > eEF1 aminoacyl-tRNA binding factor activity (17):
- LOC100284707 (elongation factor 1-alpha)
- LOC100280557 (elongation factor 1-beta)
- LOC100282885 (elongation factor 1-delta 1)
- LOC103635498 (elongation factor 1-alpha-like)
- LOC100283380 (elongation factor 1-delta 1)
- LOC100282446 (elongation factor 1-gamma 3)
- LOC542581 (elongation factor 1-alpha)
- LOC103630200 (elongation factor 1-alpha-like)
- LOC103635497 (elongation factor 1-alpha)
- LOC100286309 (uncharacterized LOC100286309)
- LOC542555 (elongation factor alpha 5)
- LOC100381466 (putative elongation factor 1-gamma 2)
- LOC100284862 (elongation factor 1-gamma 2)
- LOC542620 (elongation factor alpha 3)
- LOC109939177 (elongation factor 1-alpha)
- LOC100192872 (Elongation factor gamma1)
- LOC100037748 (elongation factor alpha 2)

Protein biosynthesis > translation elongation > eEF2 mRNA-translocation factor activity (13):
- LOC100273005 (expp1 protein)
- LOC103644301 (elongation factor 2)
- LOC100285098 (uncharacterized LOC100285098)
- LOC100272648 (putative translation elongation factor family protein)
- Zm00001d005899
- LOC100279605 (uncharacterized LOC100279605)
- LOC100284663 (diphthamide biosynthesis protein 1)
- LOC100276398 (uncharacterized LOC100276398)
- LOC103644298 (elongation factor 2)
- LOC100283623 (uncharacterized LOC100283623)
- LOC103627881 (diphthine--ammonia ligase)
- LOC100281966 (expp1 protein)
- LOC100191377 (uncharacterized LOC100191377)

Protein biosynthesis > translation elongation > eEF5 poly-P/G elongation factor activity (9):
- LOC100191312 (Deoxyhypusine hydroxylase)
- LOC100192991 (eukaryotic translation initiation factor 5A-1/2)
- LOC100282705 (deoxyhypusine synthase 1)
- LOC103628039 (uncharacterized LOC103628039)
- LOC103654110 (uncharacterized LOC103654110)
- LOC542537 (elongation initiation factor5A)
- LOC542601 (eukaryotic translation initiation factor 5A)
- Zm00001d018505
- Zm00001d045910
